Purine and Pyrimidine Biosynthesis in Actinomyces radicidentis CCUG 36733
Subsystem of EMBL GEMs Actinomyces radicidentis CCUG 36733, a genome-scale metabolic model of Actinomyces radicidentis CCUG 36733. It holds 22 reactions and 25 genes.
The model file names no subsystems; reactions are grouped by the subsystem or pathway that their identifiers have in BiGG, VMH, KEGG or MetaCyc, so a group may be only a fragment of its pathway.

- L-Aspartate + GTP + IMP -> N6-(1,2-Dicarboxyethyl)-AMP + GDP + 2 H+ + Phosphate in the cytosol. Adenylosuccinate synthase (EC 6.3.4.4), encoded by WP_067941718.1.
- N6-(1,2-Dicarboxyethyl)-AMP <-> AMP + Fumarate in the cytosol. Adenylsuccinate lyase (EC 4.3.2.2), encoded by WP_067941128.1.
- (S)-2-[5-Amino-1-(5-phospho-D-ribosyl)imidazole-4-carboxamido]succinate <-> 5-Amino-1-(5-Phospho-D-ribosyl)imidazole-4-carboxamide + Fumarate in the cytosol. Adenylosuccinate lyase (EC 4.3.2.2), encoded by WP_067941128.1.
- 10-Formyltetrahydrofolate + 5-Amino-1-(5-Phospho-D-ribosyl)imidazole-4-carboxamide <-> 5-Formamido-1-(5-phospho-D-ribosyl)imidazole-4-carboxamide + 5,6,7,8-Tetrahydrofolate in the cytosol. Phosphoribosylaminoimidazolecarboxamide formyltransferase (EC 2.1.2.3), encoded by WP_067939202.1.
- H2O + IMP <-> 5-Formamido-1-(5-phospho-D-ribosyl)imidazole-4-carboxamide in the cytosol. IMP cyclohydrolase (EC 3.5.4.10), encoded by WP_067939202.1.
- 10-Formyltetrahydrofolate + N1-(5-Phospho-D-ribosyl)glycinamide <-> N2-Formyl-N1-(5-phospho-D-ribosyl)glycinamide + H+ + 5,6,7,8-Tetrahydrofolate in the cytosol. Phosphoribosylglycinamide formyltransferase (EC 2.1.2.2), encoded by WP_067939209.1.
- ATP + N2-Formyl-N1-(5-phospho-D-ribosyl)glycinamide + L-Glutamine + H2O -> ADP + 2-(Formamido)-N1-(5-phospho-D-ribosyl)acetamidine + L-Glutamate + H+ + Phosphate in the cytosol. Phosphoribosylformylglycinamidine synthase (EC 6.3.5.3), encoded by WP_067941742.1 and WP_067941748.1.
- ATP + 2-(Formamido)-N1-(5-phospho-D-ribosyl)acetamidine -> ADP + 5-amino-1-(5-phospho-D-ribosyl)imidazole + 2 H+ + Phosphate in the cytosol. Phosphoribosylaminoimidazole synthase (EC 6.3.3.1), encoded by WP_067941774.1.
- L-Aspartate + Carbamoyl phosphate -> N-Carbamoyl-L-aspartate + H+ + Phosphate in the cytosol. Aspartate carbamoyltransferase (EC 2.1.3.2), encoded by WP_067943056.1.
- (S)-Dihydroorotate + H2O <-> N-Carbamoyl-L-aspartate + H+ in the cytosol. Dihydroorotase (EC 3.5.2.3), encoded by WP_067943057.1.
- ATP + L-Glutamine + H2O + UTP -> ADP + CTP + L-Glutamate + 2 H+ + Phosphate in the cytosol. CTP synthase (glutamine) (EC 6.3.4.2), encoded by WP_084355491.1.
- (S)-Dihydroorotate + Ubiquinone-8 -> Orotate + Ubiquinol-8 in the cytosol. Dihydoorotic acid dehydrogenase (quinone8), encoded by WP_067942828.1.
- Orotidine 5'-phosphate + Diphosphate <-> Orotate + 5-Phospho-alpha-D-ribose 1-diphosphate in the cytosol. Orotate phosphoribosyltransferase (EC 2.4.2.10), encoded by WP_067941702.1.
- L-Glutamine + H2O + 5-Phospho-alpha-D-ribose 1-diphosphate -> L-Glutamate + Diphosphate + 5-Phospho-beta-D-ribosylamine in the cytosol. Glutamine phosphoribosyldiphosphate amidotransferase (EC 2.4.2.14), encoded by WP_067942761.1 or WP_084355405.1.
- ATP + Glycine + 5-Phospho-beta-D-ribosylamine <-> ADP + N1-(5-Phospho-D-ribosyl)glycinamide + H+ + Phosphate in the cytosol. Phosphoribosylglycinamide synthase (EC 6.3.4.13), encoded by WP_067941734.1.
- ATP + Formate + N1-(5-Phospho-D-ribosyl)glycinamide -> ADP + N2-Formyl-N1-(5-phospho-D-ribosyl)glycinamide + H+ + Phosphate in the cytosol. GAR transformylase-T (EC 2.1.2.-), encoded by WP_067943197.1.
- (S)-Dihydroorotate + Menaquinone 8 -> Menaquinol 8 + Orotate in the cytosol. Dihydroorotic acid (menaquinone-8), encoded by WP_067942828.1.
- H2O + IMP + NAD+ -> H+ + NADH + Xanthosine 5'-phosphate in the cytosol. IMP dehydrogenase (EC 1.1.1.205), encoded by WP_067942127.1 or (WP_067941039.1 and WP_067942124.1 and WP_067942127.1).
- ATP + Ammonium + Xanthosine 5'-phosphate -> AMP + GMP + 2 H+ + Diphosphate in the cytosol. GMP synthase (EC 6.3.5.2), encoded by WP_067940796.1 or WP_067940823.1.
- ATP + L-Glutamine + H2O + Xanthosine 5'-phosphate -> AMP + L-Glutamate + GMP + 2 H+ + Diphosphate in the cytosol. GMP synthase (EC 6.3.5.2), encoded by WP_067940796.1 or WP_067940823.1 or WP_067941427.1 or WP_067944186.1.
- H+ + Orotidine 5'-phosphate -> CO2 + UMP in the cytosol. Orotidine-5'-phosphate decarboxylase (EC 4.1.1.23), encoded by WP_067943061.1.
- 5-amino-1-(5-phospho-D-ribosyl)imidazole-4-carboxylate + L-Aspartate + ATP -> (S)-2-[5-Amino-1-(5-phospho-D-ribosyl)imidazole-4-carboxamido]succinate + ADP + H+ + Phosphate in the cytosol. Phosphoribosylaminoimidazolesuccinocarboxamide synthase (EC 6.3.2.6), encoded by WP_067941736.1.

Genes: WP_067941128.1, WP_067941718.1, WP_067939202.1, WP_067943056.1, WP_084355491.1, WP_067942828.1, WP_067943057.1, WP_067939209.1, WP_067943197.1, WP_067942761.1, WP_084355405.1, WP_067940796.1, WP_067940823.1, WP_067941427.1, WP_067944186.1, WP_067942127.1, WP_067941039.1, WP_067942124.1, WP_067943061.1, WP_067941702.1, WP_067941734.1, WP_067941774.1, WP_067941736.1, WP_067941742.1, WP_067941748.1